Organism: Miscanthus sinensis
Source: MapMan bin assignment (PLAZA 5.0)

Genes assigned to this bin (2):
- Misin02G020700
- Misin01G034400

MapMan bin: Phytohormone action > abscisic acid > biosynthesis > xanthoxin oxidase (ABA2)
Identifier: 11.1.1.5
Parent bin: Phytohormone action > abscisic acid > biosynthesis
